Organism: Medicago truncatula
Source: MapMan bin assignment (PLAZA 5.0)

Genes assigned to this bin (1):
- Medtr1g090867

MapMan bin: Carbohydrate metabolism > starch metabolism > degradation > dephosphorylation > phosphoglucan phosphatase (SEX4)
Identifier: 3.2.3.2.1
Parent bin: Carbohydrate metabolism > starch metabolism > degradation > dephosphorylation
